Organism: Triticum turgidum
Source: MapMan bin assignment (PLAZA 5.0)

Genes assigned to this bin (6):
TRITD2Av1G014920, TRITD2Av1G014960, TRITD2Av1G051690, TRITD2Bv1G019760, TRITD2Bv1G019780, TRITD2Bv1G063440

MapMan bin: Protein biosynthesis > ribosome biogenesis > small ribosomal subunit (SSU) > SSU proteome > component RPS6
Identifier: 17.1.3.1.7
Parent bin: Protein biosynthesis > ribosome biogenesis > small ribosomal subunit (SSU) > SSU proteome
